Photosynthesis > photophosphorylation > photosystem II > assembly > HCF244-OHP assembly factor complex > component OHP1
Sequoiadendron giganteum, MapMan bin assignment (PLAZA 5.0)

Identifier: 1.1.1.3.7.2
Parent bin: Photosynthesis > photophosphorylation > photosystem II > assembly > HCF244-OHP assembly factor complex

Genes assigned to this bin (2):
- SEGI_14936
- SEGI_39626
